Nucleotide interconversion in Roseburia intestinalis ERR1022474
Subsystem of AGORA2 Roseburia intestinalis ERR1022474, a genome-scale metabolic model of Roseburia intestinalis ERR1022474, version 2.01. It holds 43 reactions and 29 genes.

- 2,3-cyclic UMP(1-) + H2O → 3-UMP(2-) + H+ in the cytosol. 2,3-Cyclic UMP 3-nucleotidohydrolase (EC 3.1.4.16), encoded by ERR1022474.contigs.RAST.CDS.2747.
- 2,3-Cyclic CMP + H2O → 3-cmp + H+ in the cytosol. 2,3-Cyclic CMP 3-nucleotidohydrolase (EC 3.1.4.16), encoded by ERR1022474.contigs.RAST.CDS.2747.
- 2,3-Cyclic AMP + H2O → 3-AMP(2-) + H+ in the cytosol. 2,3-Cyclic AMP 3-nucleotidohydrolase (EC 3.1.4.16), encoded by ERR1022474.contigs.RAST.CDS.2747.
- 2,3-Cyclic GMP + H2O → 3-GMP + H+ in the cytosol. 2,3-Cyclic GMP 3-nucleotidohydrolase (EC 3.1.4.16), encoded by ERR1022474.contigs.RAST.CDS.2747.
- AMP + ATP ⇌ 2 ADP in the cytosol. Adenylate Kinase (EC 2.7.4.3), encoded by ERR1022474.contigs.RAST.CDS.4027.
- ADPribose + H2O → AMP + 2 H+ + alpha-D-Ribose 5-phosphate in the cytosol. ADPribose Diphosphatase (EC 3.6.1.13), encoded by ERR1022474.contigs.RAST.CDS.2182.
- L-aspartate + GTP + IMP → N6-(1,2-Dicarboxyethyl)-AMP + GDP + 2 H+ + phosphate in the cytosol. Adenylosuccinate Synthase (EC 6.3.4.4), encoded by ERR1022474.contigs.RAST.CDS.2595 or ERR1022474.contigs.RAST.CDS.2103.
- H2O + adenosine 3,5-bismonophosphate(4-) → AMP + phosphate in the cytosol. 3, 5-Bisphosphate Nucleotidase (EC 3.1.3.7, 3.1.3.97), no gene assigned.
- ATP + Cytidine → ADP + CMP + H+ in the cytosol. ATPcytidine 5-Phosphotransferase (EC 2.7.1.213, 2.7.1.48), encoded by ERR1022474.contigs.RAST.CDS.2221 or ERR1022474.contigs.RAST.CDS.1434.
- Cytidine + GTP → CMP + GDP + H+ in the cytosol. cytidine kinase (GTP) (EC 2.7.1.213, 2.7.1.48), encoded by ERR1022474.contigs.RAST.CDS.2221 or ERR1022474.contigs.RAST.CDS.1434.
- Cytidine + ITP(3-) → CMP + H+ + IDP(3-) in the cytosol. ITPcytidine 5-phosphotransferase (EC 2.7.4.14), encoded by ERR1022474.contigs.RAST.CDS.948 or ERR1022474.contigs.RAST.CDS.3248 or ERR1022474.contigs.RAST.CDS.1716 or ERR1022474.contigs.RAST.CDS.1771 or ERR1022474.contigs.RAST.CDS.1164 or ERR1022474.contigs.RAST.CDS.3142 or ERR1022474.contigs.RAST.CDS.304 or ERR1022474.contigs.RAST.CDS.3895.
- ATP + CMP ⇌ ADP + CDP in the cytosol. Cytidylate Kinase (CMP) (EC 2.7.4.14, 2.7.4.25), encoded by ERR1022474.contigs.RAST.CDS.3142 or ERR1022474.contigs.RAST.CDS.304 or ERR1022474.contigs.RAST.CDS.3895 or ERR1022474.contigs.RAST.CDS.3248 or ERR1022474.contigs.RAST.CDS.1771 or ERR1022474.contigs.RAST.CDS.1716 or ERR1022474.contigs.RAST.CDS.1164 or ERR1022474.contigs.RAST.CDS.948.
- ATP + dCMP ⇌ ADP + dCDP in the cytosol. Cytidylate Kinase (dCMP) (EC 2.7.4.13, 2.7.4.14, 2.7.4.25), encoded by ERR1022474.contigs.RAST.CDS.948 or ERR1022474.contigs.RAST.CDS.1164 or ERR1022474.contigs.RAST.CDS.1771 or ERR1022474.contigs.RAST.CDS.1716 or ERR1022474.contigs.RAST.CDS.3248 or ERR1022474.contigs.RAST.CDS.3895 or ERR1022474.contigs.RAST.CDS.304 or ERR1022474.contigs.RAST.CDS.3142.
- ATP + dGMP ⇌ ADP + dGDP in the cytosol. Deoxyguanylate Kinase (dGMP:ATP) (EC 2.7.4.12, 2.7.4.13, 2.7.4.8), encoded by ERR1022474.contigs.RAST.CDS.2476 or ERR1022474.contigs.RAST.CDS.1555.
- Deoxyuridine + phosphate ⇌ 2-Deoxy-D-ribose 1-phosphate + uracil in the cytosol. Deoxyuridine Phosphorylase (EC 2.4.2.1, 2.4.2.2, 2.4.2.3, 2.4.2.4), encoded by ERR1022474.contigs.RAST.CDS.3773 or ERR1022474.contigs.RAST.CDS.3176.
- H2O + IMP + NAD+ → H+ + NADH + Xanthosine 5-phosphate in the cytosol. IMP Dehydrogenase (EC 1.1.1.205), encoded by ERR1022474.contigs.RAST.CDS.1358 or ERR1022474.contigs.RAST.CDS.2086.
- ATP + L-glutamine + H2O + Xanthosine 5-phosphate → AMP + L-glutamate + GMP + 2 H+ + Diphosphate in the cytosol. GMP Synthase (EC 6.3.5.2), encoded by ERR1022474.contigs.RAST.CDS.1926.
- ATP + GMP ⇌ ADP + GDP in the cytosol. Guanylate Kinase (GMP:ATP) (EC 2.7.4.8), encoded by ERR1022474.contigs.RAST.CDS.1555 or ERR1022474.contigs.RAST.CDS.2476.
- dATP + GMP ⇌ dADP + GDP in the cytosol. guanylate kinase (GMPdATP) (EC 2.7.4.8), encoded by ERR1022474.contigs.RAST.CDS.2476 or ERR1022474.contigs.RAST.CDS.1555.
- ATP + dAMP(2-) ⇌ ADP + dADP in the cytosol. ATP:AMP Phosphotransferase Ec:2.7.4.11, encoded by ERR1022474.contigs.RAST.CDS.4027.
- GMP + H2O → Guanosine + phosphate in the cytosol. 5-Nucleotidase (GMP) (EC 3.1.3.5), encoded by ERR1022474.contigs.RAST.CDS.2744.
- H2O + Xanthosine 5-phosphate → phosphate + xanthosine in the cytosol. 5-Nucleotidase (XMP) (EC 3.1.3.5), encoded by ERR1022474.contigs.RAST.CDS.2744.
- phosphate + xanthosine ⇌ alpha-D-Ribose 1-phosphate + Xanthine in the cytosol. Purine-Nucleoside Phosphorylase (Xanthosine) (EC 2.4.2.-, 2.4.2.1), encoded by ERR1022474.contigs.RAST.CDS.3773.
- Adenosine + phosphate ⇌ Adenine + alpha-D-Ribose 1-phosphate in the cytosol. Purine-Nucleoside Phosphorylase (Adenosine) (EC 2.4.2.1), encoded by ERR1022474.contigs.RAST.CDS.3773.
- Adenine + H2O + H+ → Hypoxanthine + Ammonium in the cytosol. adenine deaminase (EC 3.5.4.2), encoded by ERR1022474.contigs.RAST.CDS.915.
- ATP + GDP ⇌ ADP + GTP in the cytosol. Nucleoside-Diphosphate Kinase (ATP:GDP) (EC 2.7.4.6), no gene assigned.
- ATP + UDP ⇌ ADP + UTP in the cytosol. Nucleoside-Diphosphate Kinase (ATP:UDP) (EC 2.7.4.6), no gene assigned.
- ATP + Ammonium + UTP → ADP + CTP + 2 H+ + phosphate in the cytosol. CTP Synthase (NH3) (EC 6.3.4.2), encoded by ERR1022474.contigs.RAST.CDS.2013.
- CTP + Reduced thioredoxin → dCTP + H2O + Oxidized thioredoxin in the cytosol. ribonucleoside-triphosphate reductase (CTP) (EC 1.17.4.2), encoded by ERR1022474.contigs.RAST.CDS.398.
- Cytidine + UTP → CMP + H+ + UDP in the cytosol. UTPcytidine 5-phosphotransferase (EC 2.7.1.48), encoded by ERR1022474.contigs.RAST.CDS.2221 or ERR1022474.contigs.RAST.CDS.1434.
- Reduced thioredoxin + UTP → dUTP + H2O + Oxidized thioredoxin in the cytosol. ribonucleoside-triphosphate reductase (UTP) (EC 1.17.4.2), encoded by ERR1022474.contigs.RAST.CDS.398.
- dAMP(2-) + H2O → 2-deoxyadenosine + phosphate in the cytosol. 5-Nucleotidase (dAMP) (EC 3.1.3.5, 3.1.3.89), encoded by ERR1022474.contigs.RAST.CDS.2744.
- AMP + H2O → Adenosine + phosphate in the cytosol. 5-Nucleotidase (AMP) (EC 3.1.3.5), encoded by ERR1022474.contigs.RAST.CDS.2744.
- dGMP + H2O → Deoxyguanosine + phosphate in the cytosol. 5-Nucleotidase (dGMP) (EC 3.1.3.5, 3.1.3.89), encoded by ERR1022474.contigs.RAST.CDS.2744.
- ATP + Reduced thioredoxin → dATP + H2O + Oxidized thioredoxin in the cytosol. ribonucleoside-triphosphate reductase (ATP) (EC 1.17.4.2), encoded by ERR1022474.contigs.RAST.CDS.398.
- GTP + Reduced thioredoxin → dGTP + H2O + Oxidized thioredoxin in the cytosol. ribonucleoside-triphosphate reductase (GTP) (EC 1.17.4.2), encoded by ERR1022474.contigs.RAST.CDS.398.
- dGTP + H2O → Deoxyguanosine + triphosphate(5-) in the cytosol. Nucleoside triphosphate tripolyhydrolase (EC 3.1.5.1), encoded by ERR1022474.contigs.RAST.CDS.1438.
- AMP + triphosphate(5-) ⇌ ADP + Diphosphate in the cytosol. adenylate kinase (Inorganic triphosphate) (EC 2.7.4.3), encoded by ERR1022474.contigs.RAST.CDS.4027.
- ATP + H+ + sulfate → 5-adenylyl sulfate(2-) + Diphosphate in the cytosol. Sulfate Adenylyltransferase (EC 2.7.7.4), encoded by ERR1022474.contigs.RAST.CDS.2800 or ERR1022474.contigs.RAST.CDS.2799.
- dUMP + 5,10-Methylenetetrahydrofolate → 7,8-Dihydrofolate + dTMP in the cytosol. Thymidylate Synthase (EC 2.1.1.45), no gene assigned.
- ATP + dTMP → ADP + dTDP in the cytosol. DTMP Kinase (EC 2.7.4.12, 2.7.4.13, 2.7.4.9), no gene assigned.
- ATP + dTDP ⇌ ADP + dTTP in the cytosol. Nucleoside-Diphosphate Kinase (ATP:dTDP) (EC 2.7.4.6), no gene assigned.
- ATP + UMP ⇌ ADP + UDP in the cytosol. UMP Kinase (EC 2.7.4.14, 2.7.4.22, 2.7.4.4), no gene assigned.

Genes: ERR1022474.contigs.RAST.CDS.2747, ERR1022474.contigs.RAST.CDS.915, ERR1022474.contigs.RAST.CDS.4027, ERR1022474.contigs.RAST.CDS.2182, ERR1022474.contigs.RAST.CDS.2595, ERR1022474.contigs.RAST.CDS.2103, ERR1022474.contigs.RAST.CDS.2013, ERR1022474.contigs.RAST.CDS.2221, ERR1022474.contigs.RAST.CDS.1434, ERR1022474.contigs.RAST.CDS.948, ERR1022474.contigs.RAST.CDS.3248, ERR1022474.contigs.RAST.CDS.1716, ERR1022474.contigs.RAST.CDS.1771, ERR1022474.contigs.RAST.CDS.1164, ERR1022474.contigs.RAST.CDS.3142, ERR1022474.contigs.RAST.CDS.304, ERR1022474.contigs.RAST.CDS.3895, ERR1022474.contigs.RAST.CDS.2476, ERR1022474.contigs.RAST.CDS.1555, ERR1022474.contigs.RAST.CDS.3773, ERR1022474.contigs.RAST.CDS.3176, ERR1022474.contigs.RAST.CDS.1926, ERR1022474.contigs.RAST.CDS.1358, ERR1022474.contigs.RAST.CDS.2086, ERR1022474.contigs.RAST.CDS.2744, ERR1022474.contigs.RAST.CDS.1438, ERR1022474.contigs.RAST.CDS.398, ERR1022474.contigs.RAST.CDS.2800, ERR1022474.contigs.RAST.CDS.2799